Histidine biosynthesis in Lacticaseibacillus rhamnosus GG ATCC 53103

Genome GCF_000011045.1 (Bacilli); 10 of 11 orthologous groups present.

- PrsA, Phosphoribosylpyrophosphate synthetase (COG0462; EC 2.7.6.1): LRHM_RS12240 (WP_005691037.1, 324 aa), LRHM_RS13895 (WP_005685736.1, 306 aa)
- HisG, ATP phosphoribosyltransferase (COG0040; EC 2.4.2.17): LRHM_RS06900 (WP_005687483.1, 209 aa)
- HisI2, Phosphoribosyl-ATP pyrophosphohydrolase (COG0140; EC 3.6.1.31): LRHM_RS06865 (WP_005687498.1, 110 aa)
- HisI1, Phosphoribosyl-AMP cyclohydrolase (COG0139; EC 3.5.4.19): LRHM_RS06870 (WP_005687495.1, 110 aa)
- HisA, Phosphoribosylformimino-5-aminoimidazole carboxamide ribonucleotide (ProFAR) isomerase (COG0106; EC 5.3.1.16): LRHM_RS06880 (WP_005687491.1, 249 aa)
- HisF, Imidazole glycerol-phosphate, synthase subunit (COG0107; EC 4.3.2.10): LRHM_RS06875 (WP_005687493.1, 252 aa)
- HisH, Imidazole glycerol-phosphate synthase, glutamine amidotransferase subunit (COG0118; EC 4.3.2.10): LRHM_RS06885 (WP_005687489.1, 208 aa)
- HisB2, Imidazole glycerol-phosphate dehydratase (COG0131; EC 4.2.1.19): LRHM_RS06890 (WP_005687487.1, 195 aa)
- HIS2, Histidinol phosphatase, PHP family (COG1387; EC 3.1.3.15): LRHM_RS05840 (WP_014569539.1, 270 aa)
- HisD, Histidinol dehydrogenase (COG0141; EC 1.1.1.23): LRHM_RS06895 (WP_014569645.1, 426 aa)
Not found in this genome: HisB1/GmhB (COG0241)
